Pathway: Chloroalkane and chloroalkene degradation - Herminiimonas arsenicoxydans
KEGG pathway har00625
Organism: Herminiimonas arsenicoxydans (Prokaryotes > Bacteria > Betaproteobacteria > Herminiimonas)
Projected from a reference pathway through KEGG orthologs, so not all of it need apply to this organism.
Class: Metabolism > Xenobiotics biodegradation and metabolism

## Reactions
  Formaldehyde => Formate. Formaldehyde + NAD+ + H2O <=> Formate + NADH + H+ (R00604, EC 1.2.1.46). Catalysed by glutathione-independent formaldehyde dehydrogenase: fdhA2 (HEAR2048).
  Chloroacetic acid => Glycolate. Chloroacetic acid + H2O <=> Glycolate + Hydrochloric acid (R05287, EC 3.8.1.2, 3.8.1.3). Catalysed by 2-haloacid dehalogenase: hadL (HEAR0667); haloacetate dehalogenase: dehH (HEAR0772).
  trans-3-Chloro-2-propene-1-ol => trans-3-Chloroallyl aldehyde. trans-3-Chloro-2-propene-1-ol + NAD+ <=> trans-3-Chloroallyl aldehyde + NADH + H+ (R05233, EC 1.1.1.1). Catalysed by S-(hydroxymethyl)glutathione dehydrogenase / alcohol dehydrogenase: HEAR1070, HEAR2039; alcohol dehydrogenase, propanol-preferring: HEAR2367.
  cis-3-Chloro-2-propene-1-ol => cis-3-Chloroallyl aldehyde. cis-3-Chloro-2-propene-1-ol + NAD+ <=> cis-3-Chloroallyl aldehyde + NADH + H+ (R05234, EC 1.1.1.1). Catalysed by S-(hydroxymethyl)glutathione dehydrogenase / alcohol dehydrogenase: HEAR1070, HEAR2039; alcohol dehydrogenase, propanol-preferring: HEAR2367.
